Organism: Aidingimonas halophila. Proteins placed by automatic annotation (unreviewed entries).

Sub-pathway: (S)-malate from isocitrate
Step 2 of 2: malate synthase (EC 2.3.3.9). Genes: glcB (SAMN05443545_103346, A0A1H2Y208)
  glyoxylate + acetyl-CoA + H2O = (S)-malate + CoA + H(+) [RHEA:18181]

Pathway: glyoxylate cycle (carbohydrate metabolism) in Aidingimonas halophila.
